Biotin metabolism - Vibrio owensii
KEGG pathway vow00780
Organism: Vibrio owensii (Prokaryotes > Bacteria > other Gammaproteobacteria > Vibrio)
Genes are placed on KEGG's reference pathway by orthology. The organism may not use every step.
Class: Metabolism > Metabolism of cofactors and vitamins

Biotin biosynthesis, pimeloyl-ACP/CoA => biotin (module M00123, complete in this genome):
Step 1: Pimeloyl-[acyl-carrier protein] => 8-Amino-7-oxononanoate. Pimeloyl-[acyl-carrier protein] + L-Alanine <=> 8-Amino-7-oxononanoate + Acyl-carrier protein + CO2 (R10124, EC 2.3.1.47). Catalysed by 8-amino-7-oxononanoate synthase: A9237_02340.
Step 2: New starting compound: Pimeloyl-CoA => 8-Amino-7-oxononanoate. Pimeloyl-CoA + L-Alanine <=> 8-Amino-7-oxononanoate + CoA + CO2 (R03210, EC 2.3.1.47). Catalysed by 8-amino-7-oxononanoate synthase: A9237_02340.
Step 3: 8-Amino-7-oxononanoate => 7,8-Diaminononanoate. S-Adenosyl-L-methionine + 8-Amino-7-oxononanoate <=> S-Adenosyl-4-methylthio-2-oxobutanoate + 7,8-Diaminononanoate (R03231, EC 2.6.1.62). Catalysed by adenosylmethionine---8-amino-7-oxononanoate aminotransferase: A9237_02350.
Step 4: 7,8-Diaminononanoate => Dethiobiotin. ATP + 7,8-Diaminononanoate + CO2 <=> ADP + Orthophosphate + Dethiobiotin (R03182, EC 6.3.3.3). Catalysed by dethiobiotin synthetase: A9237_02330.
Step 5: Dethiobiotin => Biotin. Dethiobiotin + Sulfur donor + 2 S-Adenosyl-L-methionine + 2 e- + 2 H+ <=> Biotin + 2 L-Methionine + 2 5'-Deoxyadenosine (R01078, EC 2.8.1.6). Catalysed by biotin synthase: A9237_02345.

Pimeloyl-ACP biosynthesis, BioC-BioH pathway, malonyl-ACP => pimeloyl-ACP (module M00572, partly present):
Step 1: Malonyl-[acyl-carrier protein] => Malonyl-[acp] methyl ester. S-Adenosyl-L-methionine + Malonyl-[acyl-carrier protein] <=> S-Adenosyl-L-homocysteine + Malonyl-[acp] methyl ester (R09543, EC 2.1.1.197). Catalysed by malonyl-CoA O-methyltransferase: A9237_02335.
Step 2: Malonyl-[acp] methyl ester => 3-Ketoglutaryl-[acp] methyl ester. Malonyl-[acp] methyl ester + Malonyl-[acyl-carrier protein] <=> 3-Ketoglutaryl-[acp] methyl ester + CO2 + Acyl-carrier protein (R10115, EC 2.3.1.179, 2.3.1.41). Catalysed by 3-oxoacyl-[acyl-carrier-protein] synthase I: A9237_13100; 3-oxoacyl-[acyl-carrier-protein] synthase II: A9237_13825.
Step 3: 3-Ketoglutaryl-[acp] methyl ester => 3-Hydroxyglutaryl-[acp] methyl ester. 3-Ketoglutaryl-[acp] methyl ester + NADPH + H+ <=> 3-Hydroxyglutaryl-[acp] methyl ester + NADP+ (R10116, EC 1.1.1.100). Catalysed by 3-oxoacyl-[acyl-carrier protein] reductase: A9237_02600, fabG (A9237_13815), fabG (A9237_19690), A9237_23795.
Step 4: 3-Hydroxyglutaryl-[acp] methyl ester => Enoylglutaryl-[acp] methyl ester. 3-Hydroxyglutaryl-[acp] methyl ester <=> Enoylglutaryl-[acp] methyl ester + H2O (R10117, EC 4.2.1.59). Catalysed by 3-hydroxyacyl-[acyl-carrier-protein] dehydratase: A9237_12505.
Step 5: Enoylglutaryl-[acp] methyl ester => Glutaryl-[acp] methyl ester. Reaction R10118. No gene is listed for this step.
Step 6: Glutaryl-[acp] methyl ester => 3-Ketopimeloyl-[acp] methyl ester. Glutaryl-[acp] methyl ester + Malonyl-[acyl-carrier protein] <=> 3-Ketopimeloyl-[acp] methyl ester + CO2 + Acyl-carrier protein (R10119, EC 2.3.1.179, 2.3.1.41). Catalysed by 3-oxoacyl-[acyl-carrier-protein] synthase I: A9237_13100; 3-oxoacyl-[acyl-carrier-protein] synthase II: A9237_13825.
Step 7: 3-Ketopimeloyl-[acp] methyl ester => 3-Hydroxypimeloyl-[acp] methyl ester. 3-Ketopimeloyl-[acp] methyl ester + NADPH + H+ <=> 3-Hydroxypimeloyl-[acp] methyl ester + NADP+ (R10120, EC 1.1.1.100). Catalysed by 3-oxoacyl-[acyl-carrier protein] reductase: A9237_02600, fabG, A9237_23795.
Step 8: 3-Hydroxypimeloyl-[acp] methyl ester => Enoylpimeloyl-[acp] methyl ester. 3-Hydroxypimeloyl-[acp] methyl ester <=> Enoylpimeloyl-[acp] methyl ester + H2O (R10121, EC 4.2.1.59). Catalysed by 3-hydroxyacyl-[acyl-carrier-protein] dehydratase: A9237_12505.
Step 9: Enoylpimeloyl-[acp] methyl ester => Pimeloyl-[acyl-carrier protein] methyl ester. Reaction R10122. No gene is listed for this step.
Step 10: Pimeloyl-[acyl-carrier protein] methyl ester => Pimeloyl-[acyl-carrier protein]. Pimeloyl-[acyl-carrier protein] methyl ester + H2O <=> Pimeloyl-[acyl-carrier protein] + Methanol (R09725, EC 3.1.1.85). Catalysed by pimeloyl-[acyl-carrier protein] methyl ester esterase: A9237_07485.

Further reactions:
- 8-Amino-7-(carboxyamino)nonanoate => Dethiobiotin. 8-Amino-7-(carboxyamino)nonanoate + ATP <=> Dethiobiotin + ADP + Orthophosphate (R12934, EC 6.3.3.3). Catalysed by dethiobiotin synthetase: A9237_02330.
- Biotin => Biotinyl-5'-AMP. ATP + Biotin <=> Diphosphate + Biotinyl-5'-AMP (R01074, EC 6.3.4.15). Catalysed by BirA family transcriptional regulator, biotin operon repressor / biotin---[acetyl-CoA-carboxylase] ligase: A9237_09055.
- Biotinyl-5'-AMP => Holo-[carboxylase]. Biotinyl-5'-AMP + Apo-[carboxylase] <=> AMP + Holo-[carboxylase] (R05145, EC 6.3.4.15). Catalysed by BirA family transcriptional regulator, biotin operon repressor / biotin---[acetyl-CoA-carboxylase] ligase: A9237_09055.

Modules complete in this genome:
- Biotin biosynthesis, pimeloyl-ACP/CoA => biotin (M00123)
